Arginine and proline metabolism in Vibrio coralliilyticus OCN014
Subsystem of EMBL GEMs Vibrio coralliilyticus OCN014, a genome-scale metabolic model of Vibrio coralliilyticus OCN014. It holds 28 reactions and 24 genes.
The model file names no subsystems; reactions are grouped by the subsystem or pathway that their identifiers have in BiGG, VMH, KEGG or MetaCyc, so a group may be only a fragment of its pathway.

reaction | equation | compartment | EC | gene rule | PMID
ABTA: 4-aminobutyrate transaminase | 4-Aminobutanoate + 2-Oxoglutarate => L-Glutamate + Succinic semialdehyde | cytosol | 2.6.1.19 | WP_040121478.1 | -
ACGS: N-acetylglutamate synthase | Acetyl-CoA + L-Glutamate => N-Acetyl-L-glutamate + CoA + H+ | cytosol | 2.3.1.1 | WP_038513225.1 | -
ACGK: Acetylglutamate kinase | N-Acetyl-L-glutamate + ATP => N-Acetyl-L-glutamyl 5-phosphate + ADP | cytosol | 2.7.2.8 | WP_038509261.1 | -
AGPR: N-acetyl-g-glutamyl-phosphate reductase | N-Acetyl-L-glutamate 5-semialdehyde + NADP+ + Phosphate <=> N-Acetyl-L-glutamyl 5-phosphate + H+ + NADPH | cytosol | 1.2.1.38 | WP_038509260.1 | -
ACOTA: Acetylornithine transaminase | N2-Acetyl-L-ornithine + 2-Oxoglutarate <=> N-Acetyl-L-glutamate 5-semialdehyde + L-Glutamate | cytosol | 2.6.1.11 | WP_038513793.1 or WP_040121478.1 | -
NACODA: N-acetylornithine deacetylase | N-Acetyl-L-glutamate 5-semialdehyde + H2O => Acetate + L-Glutamate 5-semialdehyde | cytosol | - | WP_038509257.1 | -
G5SADs: L-glutamate 5-semialdehyde dehydratase (spontaneous) | L-Glutamate 5-semialdehyde => 1-Pyrroline-5-carboxylate + H+ + H2O | cytosol | - | none (spontaneous) | -
P5CD: 1-pyrroline-5-carboxylate dehydrogenase | 1-Pyrroline-5-carboxylate + 2 H2O + NAD+ => L-Glutamate + H+ + NADH | cytosol | 1.5.1.12 | WP_040122289.1 | -
GLU5K: Glutamate 5-kinase | ATP + L-Glutamate => ADP + L-Glutamate 5-phosphate | cytosol | 2.7.2.11 | WP_038509914.1 | -
G5SD: Glutamate-5-semialdehyde dehydrogenase | L-Glutamate 5-phosphate + H+ + NADPH => L-Glutamate 5-semialdehyde + NADP+ + Phosphate | cytosol | 1.2.1.41 | WP_038509916.1 | -
P5CR: Pyrroline-5-carboxylate reductase | 1-Pyrroline-5-carboxylate + 2 H+ + NADPH => NADP+ + L-Proline | cytosol | 1.5.1.2 | WP_019277259.1 | -
PROD2: Proline dehydrogenase | FAD + L-Proline => 1-Pyrroline-5-carboxylate + FADH2 + H+ | cytosol | 1.5.99.8 | WP_040122289.1 | -
SSALx: Succinate-semialdehyde dehydrogenase (NAD) | H2O + NAD+ + Succinic semialdehyde => 2 H+ + NADH + Succinate | cytosol | 1.2.1.24 | WP_040121215.1 or WP_040121322.1 | -
SSALy: Succinate-semialdehyde dehydrogenase (NADP) | H2O + NADP+ + Succinic semialdehyde => 2 H+ + NADPH + Succinate | cytosol | 1.2.1.79 | WP_040121215.1 or WP_040121322.1 | -
ACODA: Acetylornithine deacetylase | N2-Acetyl-L-ornithine + H2O => Acetate + Ornithine | cytosol | 3.5.1.16 | WP_038509257.1 | -
OCBT: Ornithine carbamoyltransferase | Carbamoyl phosphate + Ornithine <=> L-Citrulline + H+ + Phosphate | cytosol | 2.1.3.3 | P6988_RS01620 [WP_006963254_1] or WP_038513639.1 | -
ARGSS: Argininosuccinate synthase | L-Aspartate + ATP + L-Citrulline => AMP + N(omega)-(L-Arginino)succinate + H+ + Diphosphate | cytosol | 6.3.4.5 | WP_006957168.1 | -
ARGSL: Argininosuccinate lyase | N(omega)-(L-Arginino)succinate <=> L-Arginine + Fumarate | cytosol | 4.3.2.1 | WP_006957168.1 | -
AST: Arginine succinyltransferase | L-Arginine + Succinyl-CoA => CoA + H+ + N2-Succinyl-L-arginine | cytosol | 2.3.1.109 | astA [WP_006963238_1] | -
SADH: Succinylarginine dihydrolase | 2 H+ + 2 H2O + N2-Succinyl-L-arginine => CO2 + 2 Ammonium + N2-Succinyl-L-ornithine | cytosol | 3.5.3.23 | - | -
SOTA: Succinylornithine transaminase | 2-Oxoglutarate + N2-Succinyl-L-ornithine => L-Glutamate + N2-Succinyl-L-glutamate 5-semialdehyde | cytosol | 2.6.1.81 | WP_038513793.1 | -
SGSAD: Succinylglutamic semialdehyde dehydrogenase | H2O + NAD+ + N2-Succinyl-L-glutamate 5-semialdehyde => 2 H+ + NADH + N2-Succinyl-L-glutamate | cytosol | 1.2.1.71 | WP_038513790.1 | -
SGDS: Succinylglutamate desuccinylase | H2O + N2-Succinyl-L-glutamate => L-Glutamate + Succinate | cytosol | 3.5.1.96 | WP_038158723.1 | -
ORNCD: Ornithine cyclodeaminase | Ornithine => Ammonium + L-Proline | cytosol | 4.3.1.12 | WP_040121218.1 | -
ORNTA: Ornithine transaminase | 2-Oxoglutarate + Ornithine => L-Glutamate + L-Glutamate 5-semialdehyde | cytosol | 2.6.1.13 | WP_040121478.1 | -
AMPTASEPG: Aminopeptidase (pro-gly) | H2O + L-Prolinylglycine => Glycine + L-Proline | cytosol | - | pepB [WP_006959824_1] or WP_038509909.1 or WP_038511591.1 or WP_038513619.1 | -
CBPS: Carbamoyl-phosphate synthase (glutamine-hydrolysing) | 2 ATP + L-Glutamine + H2O + Bicarbonate => 2 ADP + Carbamoyl phosphate + L-Glutamate + 2 H+ + Phosphate | cytosol | 6.3.5.5 | WP_038509835.1 | -
PTRCTA: Putrescine Transaminase | 2-Oxoglutarate + Putrescine => 4-Aminobutanal + L-Glutamate | cytosol | 2.6.1.82 | - | -

Genes: WP_040121478.1, WP_038509261.1, WP_038513225.1, WP_038509257.1, WP_038513793.1, WP_038509260.1, pepB, WP_038509909.1, WP_038511591.1, WP_038513619.1, WP_006957168.1, astA, WP_038509835.1, WP_038509916.1, WP_038509914.1, P6988_RS01620, WP_038513639.1, WP_040121218.1, WP_040122289.1, WP_019277259.1, WP_038158723.1, WP_038513790.1, WP_040121215.1, WP_040121322.1